# Teichoic acid biosynthesis - Lactobacillus iners
KEGG pathway lid00552
Organism: Lactobacillus iners (Prokaryotes > Bacteria > Bacilli > Lactobacillus)
Derived from the reference map by orthology, which does not show that the pathway is active here.
Class: Metabolism > Glycan biosynthesis and metabolism

[Reactions]
di-trans,poly-cis-Undecaprenyl diphosphate => di-trans,poly-cis-Undecaprenyl phosphate. di-trans,poly-cis-Undecaprenyl diphosphate + H2O <=> di-trans,poly-cis-Undecaprenyl phosphate + Orthophosphate (R05627, EC 3.6.1.27). Catalysed by undecaprenyl-diphosphatase: GYK47_00100.
D-Alanine + (DAG)1 (Glc)2 (GlcNAc)1 (Gro)2 (*)1 (P)2 => (Ala)1 (DAG)1 (Glc)2 (GlcNAc)1 (Gro)2 (*)1 (P)2. ATP + D-Alanine + G13185 <=> AMP + Diphosphate + G13186 (R12812, EC 6.1.1.13). Catalysed by D-alanine--poly(phosphoribitol) ligase subunit 1: dltA (GYK47_05265); membrane protein involved in D-alanine export: dltB (GYK47_05260); D-alanine--poly(phosphoribitol) ligase subunit 2: dltC (GYK47_05255).
D-Alanine + (DAG)1 (Gal)2 (Glc)1 (Gro)2 (*)1 (P)2 => (Ala)1 (DAG)1 (Gal)2 (Glc)1 (Gro)2 (*)1 (P)2. ATP + D-Alanine + G13192 <=> AMP + Diphosphate + G13193 (R12904, EC 6.1.1.13). Catalysed by D-alanine--poly(phosphoribitol) ligase subunit 1: dltA; membrane protein involved in D-alanine export: dltB; D-alanine--poly(phosphoribitol) ligase subunit 2: dltC.
UDP-N-acetyl-D-glucosamine + di-trans,poly-cis-Undecaprenyl phosphate => N-Acetyl-alpha-D-glucosaminyl-diphospho-ditrans,octacis-undecaprenol. UDP-N-acetyl-D-glucosamine + di-trans,poly-cis-Undecaprenyl phosphate <=> N-Acetyl-alpha-D-glucosaminyl-diphospho-ditrans,octacis-undecaprenol + UMP (R12859, EC 2.7.8.33). Catalysed by UDP-GlcNAc:undecaprenyl-phosphate/decaprenyl-phosphate GlcNAc-1-phosphate transferase: GYK47_00165.
N-Acetyl-alpha-D-glucosaminyl-diphospho-ditrans,octacis-undecaprenol + UDP-N-acetyl-D-mannosamine => N-Acetyl-beta-D-mannosaminyl-(1->4)-N-acetyl-alpha-D-glucosaminyl-diphospho-ditrans,octacis-undecaprenol. UDP-N-acetyl-D-mannosamine + N-Acetyl-alpha-D-glucosaminyl-diphospho-ditrans,octacis-undecaprenol <=> N-Acetyl-beta-D-mannosaminyl-(1->4)-N-acetyl-alpha-D-glucosaminyl-diphospho-ditrans,octacis-undecaprenol + UDP (R06129, EC 2.4.1.187). Catalysed by N-acetylglucosaminyldiphosphoundecaprenol N-acetyl-beta-D-mannosaminyltransferase: GYK47_00430.
D-Alanine + alpha-Glycosylated WTA => (Ala)1 (Glc)1 (GlcNAc)1 (Gro)2 (ManNAc)1 (*)1 (P)2 (PP-Und)1. ATP + D-Alanine + alpha-Glycosylated WTA <=> AMP + Diphosphate + G13180 (R12863, EC 6.1.1.13). Catalysed by D-alanine--poly(phosphoribitol) ligase subunit 1: dltA; membrane protein involved in D-alanine export: dltB; D-alanine--poly(phosphoribitol) ligase subunit 2: dltC.
D-Alanine + beta-Glycosylated WTA => (Ala)1 (Glc)1 (GlcNAc)1 (Gro)1 (ManNAc)1 (Rib-ol)2 (*)1 (P)3 (PP-Und)1. ATP + D-Alanine + beta-Glycosylated WTA <=> AMP + Diphosphate + G13171 (R12867, EC 6.1.1.13). Catalysed by D-alanine--poly(phosphoribitol) ligase subunit 1: dltA; membrane protein involved in D-alanine export: dltB; D-alanine--poly(phosphoribitol) ligase subunit 2: dltC.
D-Alanine + alpha-O-GlcNAcylated WTA => (Ala)1 (GlcNAc)2 (Gro)2 (ManNAc)1 (Rib-ol)1 (*)1 (P)3 (PP-Und)1. ATP + D-Alanine + alpha-O-GlcNAcylated WTA <=> AMP + Diphosphate + G13175 (R12871, EC 6.1.1.13). Catalysed by D-alanine--poly(phosphoribitol) ligase subunit 1: dltA; membrane protein involved in D-alanine export: dltB; D-alanine--poly(phosphoribitol) ligase subunit 2: dltC.
D-Alanine + beta-O-GlcNAcylated WTA => (Ala)1 (GlcNAc)2 (Gro)2 (ManNAc)1 (Rib-ol)1 (*)1 (P)3 (PP-Und)1. ATP + D-Alanine + beta-O-GlcNAcylated WTA <=> AMP + Diphosphate + G13177 (R12873, EC 6.1.1.13). Catalysed by D-alanine--poly(phosphoribitol) ligase subunit 1: dltA; membrane protein involved in D-alanine export: dltB; D-alanine--poly(phosphoribitol) ligase subunit 2: dltC.
D-Alanine + (GlcNAc)2 (Gro)2 (ManNAc)1 (Rib-ol)1 (*)1 (P)3 (PP-Und)1 => (Ala)1 (GlcNAc)2 (Gro)2 (ManNAc)1 (Rib-ol)1 (*)1 (P)3 (PP-Und)1. ATP + D-Alanine + G13178 <=> AMP + Diphosphate + G13179 (R12875, EC 6.1.1.13). Catalysed by D-alanine--poly(phosphoribitol) ligase subunit 1: dltA; membrane protein involved in D-alanine export: dltB; D-alanine--poly(phosphoribitol) ligase subunit 2: dltC.
Phosphatidylglycerol + Glc2-DAG => GroP-Glc2DAG. Phosphatidylglycerol + Glc2-DAG <=> 1,2-Diacyl-sn-glycerol + GroP-Glc2DAG (R12900, EC 2.7.8.20). Catalysed by lipoteichoic acid synthase: GYK47_00890.
Phosphatidylglycerol + GroP-Glc2DAG => Polyglycerolphosphate lipoteichoic acid. n Phosphatidylglycerol + GroP-Glc2DAG <=> n 1,2-Diacyl-sn-glycerol + Polyglycerolphosphate lipoteichoic acid (R12901). Catalysed by lipoteichoic acid synthase: GYK47_00890.
UDP-D-glucose + 1,2-Diacyl-sn-glycerol => alpha-Glc-DAG. UDP-D-glucose + 1,2-Diacyl-sn-glycerol <=> UDP + alpha-Glc-DAG (R12902, EC 2.4.1.337). Catalysed by 1,2-diacylglycerol 3-alpha-glucosyltransferase: GYK47_04490.
UDP-D-galactose + alpha-Glc-DAG => GalGlc-DAG. UDP-D-galactose + alpha-Glc-DAG <=> UDP + GalGlc-DAG (R12903, EC 2.4.1.-). Catalysed by 1,2-diacylglycerol-3-alpha-glucose alpha-1,2-galactosyltransferase: GYK47_04485.
Phosphatidylglycerol + GroP-Gal-Glc-DAG => Polyglycerolphosphate lipoteichoic acid. n Phosphatidylglycerol + GroP-Gal-Glc-DAG <=> n 1,2-Diacyl-sn-glycerol + Polyglycerolphosphate lipoteichoic acid (R12813). Catalysed by lipoteichoic acid synthase: GYK47_00890.

[Other genes on the map]
GYK47_04145: LytR family transcriptional regulator [K01005; EC 2.7.8.-]
